# Protein modification > glycosylation > N-linked glycosylation > complex N-glycan maturation > alpha-1,4-fucosyltransferase

Organism: Daucus carota
Source: MapMan bin assignment (PLAZA 5.0)

Genes assigned to this bin (3):
- DCAR_001073
- DCAR_001074
- DCAR_011531

Identifier: 18.1.1.6.10
Parent bin: Protein modification > glycosylation > N-linked glycosylation > complex N-glycan maturation
